Organism: Brachybacterium aquaticum. Proteins placed by automatic annotation (unreviewed entries).

Sub-pathway: D-ribose 5-phosphate from beta-D-ribopyranose
Step 2 of 2: ribokinase (EC 2.7.1.15). Genes: rbsK (HNR70_002849, A0A841ADY2)
  D-ribose + ATP = D-ribose 5-phosphate + ADP + H(+) [RHEA:13697]

Pathway: D-ribose degradation (carbohydrate metabolism) in Brachybacterium aquaticum.
